L-tyrosine biosynthesis in Thermochaetoides thermophila DSM 1495

Class: Amino-acid biosynthesis. Proteins placed by automatic annotation (unreviewed entries).

Sub-pathway: (4-hydroxyphenyl)pyruvate from prephenate (NADP(+) route)
Step 1 of 1: prephenate dehydrogenase (NADP(+)) (EC 1.3.1.13). Genes: CTHT_0027030 (G0S6V7)
  prephenate + NADP(+) = 3-(4-hydroxyphenyl)pyruvate + CO2 + NADPH [RHEA:21640]
